# spondyloepiphyseal dysplasia Kondo-Fu type

Organism: Mus musculus
Source: Rat Genome Database disease ontology annotations
Evidence codes: ISO sequence orthology

A spondyloepiphyseal dysplasia that has material basis in homozygous or compound heterozygous mutation in the MBTPS1 gene on chromosome 16q23.3-q24.1.

Genes annotated directly (1):
- Mbtps1 (membrane-bound transcription factor peptidase, site 1): ISO from OMIM; ISO from ClinVar PMID:25741868

Identifier: DOID:0112283
Synonyms: MBTPS1-RELATED CONDITION; SEDKF; SED with elevated blood lysosomal enzymes
Parent terms: is a autosomal recessive disease; is a spondyloepiphyseal dysplasia
